Ligand: CXCL3
Organism: Macaca mulatta

Receptors in cell-cell communication lists:
- ACKR1 (Atypical chemokine receptor 1): listed by ConnectomeDB2025; inferred from the human pair; PMID 30446388
- CXCR1 (C-X-C chemokine receptor type 1): listed by ConnectomeDB2025; inferred from the human pair; PMID 23904157, 9260277
- CXCR2 (C-X-C chemokine receptor type 2 (Fragment)): listed by ConnectomeDB2025; inferred from the human pair; PMID 23904157, 8702798, 9260277